# Masp1
Organism: Rattus norvegicus (translated from human by orthology)
Identifier: A0A8I5ZL57

Regulation collected from pathway and interaction resources:
1. Fcn2 (Ficolin-2) activates Masp1 [HPRD, SIGNOR; PMID 12421953, 11907111]
2. Serping1 (Plasma protease C1 inhibitor) inhibits Masp1 [HPRD, KEGG-MEDICUS; PMID 10946292]
3. Binding partners, no direction known: A6KQR3 [HPRD, InnateDB; PMID 9719152, 11527969]; Masp1 [DIP, HINT, IntAct; PMID 25579818, 18596036, 19564340, 22511776, 23792966, 35378038, 35483450, 22854970, 23785123]